Pyruvate fermentation to lactate in Rahnella sikkimica

Class: Fermentation. Proteins placed by automatic annotation (unreviewed entries).

Other members. Genes: BV494_11335 (A0A2L1UR96)
